A KEGG organism pathway
Organism: Mixta calida (Prokaryotes > Bacteria > Enterobacteria > Mixta)
Genes are placed on KEGG's reference pathway by orthology. The organism may not use every step.

Reaction sequence 1
1. beta-D-Glucose 6-phosphate => D-Glucono-1,5-lactone 6-phosphate. beta-D-Glucose 6-phosphate + NADP+ <=> D-Glucono-1,5-lactone 6-phosphate + NADPH + H+ (R02736, EC 1.1.1.363, 1.1.1.49). Catalysed by glucose-6-phosphate 1-dehydrogenase: zwf (C2E16_06155), zwf (C2E16_12410). Alternatively: beta-D-Glucose 6-phosphate + NAD+ <=> D-Glucono-1,5-lactone 6-phosphate + NADH + H+ (R10907, EC 1.1.1.363). Catalysed by glucose-6-phosphate 1-dehydrogenase: zwf.
2. D-Glucono-1,5-lactone 6-phosphate => 6-Phospho-D-gluconate. D-Glucono-1,5-lactone 6-phosphate + H2O <=> 6-Phospho-D-gluconate (R02035, EC 3.1.1.31). Catalysed by 6-phosphogluconolactonase: C2E16_06745, C2E16_18280.
3. 6-Phospho-D-gluconate => D-Ribulose 5-phosphate. 6-Phospho-D-gluconate + NADP+ <=> D-Ribulose 5-phosphate + CO2 + NADPH + H+ (R01528, EC 1.1.1.44). Catalysed by 6-phosphogluconate dehydrogenase: C2E16_13630. Alternatively: 6-Phospho-D-gluconate + NAD+ <=> D-Ribulose 5-phosphate + CO2 + NADH + H+ (R10221, EC 1.1.1.343). Catalysed by 6-phosphogluconate dehydrogenase: C2E16_13630.
4. D-Ribulose 5-phosphate <=> D-Xylulose 5-phosphate (R01529, EC 5.1.3.1). Catalysed by ribulose-phosphate 3-epimerase: C2E16_01910.
5. From the product of step 3: D-Ribulose 5-phosphate <=> D-Ribose 5-phosphate. D-Ribose 5-phosphate <=> D-Ribulose 5-phosphate (R01056, EC 5.3.1.6). Catalysed by ribose 5-phosphate isomerase A: C2E16_17215.
6. D-Ribose 5-phosphate + D-Xylulose 5-phosphate <=> Sedoheptulose 7-phosphate + D-Glyceraldehyde 3-phosphate. Sedoheptulose 7-phosphate + D-Glyceraldehyde 3-phosphate <=> D-Ribose 5-phosphate + D-Xylulose 5-phosphate (R01641, EC 2.2.1.1). Catalysed by transketolase: C2E16_14580, C2E16_14585, tkt (C2E16_15215), tkt (C2E16_17260).
7. Sedoheptulose 7-phosphate + D-Glyceraldehyde 3-phosphate <=> D-Erythrose 4-phosphate + D-Fructose 6-phosphate (R08575, EC 2.2.1.2). Catalysed by transaldolase: tal (C2E16_03945), tal (C2E16_15210).
8. D-Erythrose 4-phosphate + D-Xylulose 5-phosphate <=> D-Fructose 6-phosphate + D-Glyceraldehyde 3-phosphate. D-Fructose 6-phosphate + D-Glyceraldehyde 3-phosphate <=> D-Erythrose 4-phosphate + D-Xylulose 5-phosphate (R01067, EC 2.2.1.1). Catalysed by transketolase: C2E16_14580, C2E16_14585, tkt.
9. D-Fructose 6-phosphate <=> alpha-D-Glucose 6-phosphate. alpha-D-Glucose 6-phosphate <=> D-Fructose 6-phosphate (R13199, EC 5.3.1.9). Catalysed by glucose-6-phosphate isomerase: C2E16_19215.
10. alpha-D-Glucose 6-phosphate <=> beta-D-Glucose 6-phosphate (R02739, EC 5.3.1.9). Catalysed by glucose-6-phosphate isomerase: C2E16_19215.

Reaction sequence 2 (genes listed for only part of it)
1. D-Ribulose 5-phosphate + Formaldehyde <=> D-arabino-Hex-3-ulose 6-phosphate. Reaction R05338. No gene is listed for this step.
2. D-arabino-Hex-3-ulose 6-phosphate <=> D-Fructose 6-phosphate. Reaction R05339. No gene is listed for this step.
3. D-Fructose 6-phosphate => D-Fructose 1,6-bisphosphate. ATP + D-Fructose 6-phosphate <=> ADP + D-Fructose 1,6-bisphosphate (R00756, EC 2.7.1.11). Catalysed by 6-phosphofructokinase 1: pfkA (C2E16_20110).
4. D-Fructose 1,6-bisphosphate <=> D-Glyceraldehyde 3-phosphate. D-Fructose 1,6-bisphosphate <=> Glycerone phosphate + D-Glyceraldehyde 3-phosphate (R01068, EC 4.1.2.13). Catalysed by fructose-bisphosphate aldolase, class II: C2E16_17240; fructose-bisphosphate aldolase, class I: C2E16_13850.

Further reactions
- 2-Dehydro-3-deoxy-6-phospho-D-gluconate <=> D-Glyceraldehyde 3-phosphate + Pyruvate (R05605, EC 4.1.2.14). Catalysed by 2-dehydro-3-deoxyphosphogluconate aldolase / (4S)-4-hydroxy-2-oxoglutarate aldolase: C2E16_12405.
- D-Ribose 5-phosphate <=> 5-Phospho-alpha-D-ribose 1-diphosphate. ATP + D-Ribose 5-phosphate <=> AMP + 5-Phospho-alpha-D-ribose 1-diphosphate (R01049, EC 2.7.6.1). Catalysed by ribose-phosphate pyrophosphokinase: C2E16_09445.
- 2-Dehydro-3-deoxy-D-gluconate => 2-Dehydro-3-deoxy-6-phospho-D-gluconate. ATP + 2-Dehydro-3-deoxy-D-gluconate <=> ADP + 2-Dehydro-3-deoxy-6-phospho-D-gluconate (R01541, EC 2.7.1.45). Catalysed by 2-dehydro-3-deoxygluconokinase: C2E16_00415, C2E16_01055.
- D-Xylulose 5-phosphate => D-Glyceraldehyde 3-phosphate. D-Xylulose 5-phosphate + Orthophosphate <=> Acetyl phosphate + D-Glyceraldehyde 3-phosphate + H2O (R01621, EC 4.1.2.9). Catalysed by xylulose-5-phosphate/fructose-6-phosphate phosphoketolase: C2E16_01135.
- D-Fructose 1,6-bisphosphate => D-Fructose 6-phosphate. D-Fructose 1,6-bisphosphate + H2O <=> D-Fructose 6-phosphate + Orthophosphate (R00762, EC 3.1.3.11). Catalysed by fructose-1,6-bisphosphatase II: glpX (C2E16_20070); fructose-1,6-bisphosphatase I: C2E16_18340.
- alpha-D-Glucose 6-phosphate <=> beta-D-Fructose 6-phosphate (R02740, EC 5.3.1.9). Catalysed by glucose-6-phosphate isomerase: C2E16_19215.
- D-Gluconic acid => 6-Phospho-D-gluconate. ATP + D-Gluconic acid <=> ADP + 6-Phospho-D-gluconate (R01737, EC 2.7.1.12). Catalysed by gluconokinase: C2E16_01695, idnK (C2E16_07010).
- D-Gluconic acid <=> 2-Keto-D-gluconic acid. D-Gluconic acid + NADP+ <=> 2-Keto-D-gluconic acid + NADPH + H+ (R01739, EC 1.1.1.215). Catalysed by glyoxylate/hydroxypyruvate/2-ketogluconate reductase: C2E16_00405.
- D-Gluconic acid => 2-Keto-D-gluconic acid. D-Gluconic acid + FAD <=> 2-Keto-D-gluconic acid + FADH2 (R01741, EC 1.1.99.3). Catalysed by gluconate 2-dehydrogenase alpha chain: C2E16_01300, C2E16_18870; gluconate 2-dehydrogenase gamma chain: C2E16_18875.
- D-Ribose <=> D-Ribose 5-phosphate. ATP + D-Ribose <=> ADP + D-Ribose 5-phosphate (R01051, EC 2.7.1.15). Catalysed by ribokinase: C2E16_00060, C2E16_15300.
- alpha-D-Ribose 1-phosphate <=> D-Ribose 5-phosphate (R01057, EC 5.4.2.2, 5.4.2.7). Catalysed by phosphoglucomutase: C2E16_06445; phosphopentomutase: deoB (C2E16_03825).
- 2-Deoxy-D-ribose 1-phosphate <=> 2-Deoxy-D-ribose 5-phosphate (R02749, EC 5.4.2.7). Catalysed by phosphopentomutase: deoB.
- 2-Deoxy-D-ribose 5-phosphate <=> D-Glyceraldehyde 3-phosphate. 2-Deoxy-D-ribose 5-phosphate <=> D-Glyceraldehyde 3-phosphate + Acetaldehyde (R01066, EC 4.1.2.4). Catalysed by deoxyribose-phosphate aldolase: C2E16_03815.
- Deoxyribose <=> 2-Deoxy-D-ribose 5-phosphate. 2-Deoxy-D-ribose 5-phosphate + ADP <=> Deoxyribose + ATP (R02750, EC 2.7.1.15). Catalysed by ribokinase: C2E16_00060, C2E16_15300.
- D-Glucose => D-Glucono-1,5-lactone. D-Glucose + Ubiquinone <=> D-Glucono-1,5-lactone + Ubiquinol (R06620, EC 1.1.5.2). Catalysed by quinoprotein glucose dehydrogenase: C2E16_08730, C2E16_10435, C2E16_18790.

Compounds on the reference map, across all species
Pyruvate; D-Glucose; D-Fructose 6-phosphate; D-Ribose 5-phosphate; D-Glyceraldehyde 3-phosphate; 5-Phospho-alpha-D-ribose 1-diphosphate; D-Ribose; 3-Phospho-D-glycerate; D-Glucono-1,5-lactone; D-Ribulose 5-phosphate; 2-Dehydro-3-deoxy-D-gluconate; beta-D-Glucose; D-Xylulose 5-phosphate; D-Gluconic acid; D-Glycerate; D-Erythrose 4-phosphate; 6-Phospho-D-gluconate; D-Fructose 1,6-bisphosphate; D-Glyceraldehyde; alpha-D-Ribose 1-phosphate; 2-Phospho-D-glycerate; alpha-D-Glucose 6-phosphate; 2-Deoxy-D-ribose 1-phosphate; 2-Deoxy-D-ribose 5-phosphate; D-Ribose 1,5-bisphosphate; beta-D-Glucose 6-phosphate; D-Ribulose 1,5-bisphosphate; 6-Phospho-2-dehydro-D-gluconate; D-Glucono-1,5-lactone 6-phosphate; Deoxyribose; Sedoheptulose; 2-Amino-2-deoxy-D-gluconate; 2-Dehydro-3-deoxy-6-phospho-D-gluconate; Sedoheptulose 7-phosphate; D-arabino-Hex-3-ulose 6-phosphate; 2-Keto-D-gluconic acid; D-Glucosaminate-6-phosphate

This pathway is Pentose phosphate pathway - Mixta calida.
KEGG pathway pcd00030
Class: Metabolism > Carbohydrate metabolism

The pentose phosphate pathway is a process of glucose turnover that produces NADPH as reducing equivalents and pentoses as essential parts of nucleotides. There are two different phases in the pathway. One is irreversible oxidative phase in which glucose-6P is converted to ribulose-5P by oxidative decarboxylation, and NADPH is generated. The other is reversible non-oxidative phase in which phosphorylated sugars are interconverted to generate xylulose-5P, ribulose-5P, and ribose-5P. Phosphoribosyl pyrophosphate (PRPP) formed from ribose-5P is an activated compound used in the biosynthesis of histidine and purine/pyrimidine nucleotides. This pathway map also shows the Entner-Doudoroff pathway where 6-P-gluconate is dehydrated and then cleaved into pyruvate and glyceraldehyde-3P.

Modules complete in this genome
- Glucuronate degradation, glucuronate => pyruvate + glyceraldehyde-3P (M00061)
- Pentose phosphate pathway (Pentose phosphate cycle) (M00004)
- PRPP biosynthesis, ribose-5P => PRPP (M00005)
- Pentose phosphate pathway, oxidative phase, glucose-6P => ribulose-5P (M00006)
- Pentose phosphate pathway, non-oxidative phase, fructose-6P => ribose-5P (M00007)
- Galacturonate degradation, bacteria, galacturonate => pyruvate + glyceraldehyde-3P (M00631)

Related pathways
- Glycolysis / Gluconeogenesis; Pentose and glucuronate interconversions; Galactose metabolism; Purine metabolism; Pyrimidine metabolism; Histidine metabolism; Glyoxylate and dicarboxylate metabolism; Vitamin B6 metabolism
